phaeogem Halopteris paniculata: arsenic detoxification (yeast)
Organism: Halopteris paniculata
3 reactions and 1 gene.

- arsenate + glutathione + a reduced glutaredoxin + 2 H+ -> arsenous acid + a [glutaredoxin]-glutathione disulfide + H2O in the cytosol. arsenate reductase (glutaredoxin), encoded by H_paniculata_contig16454_3682_1.
- arsenous acid + 3 glutathione -> arsenic triglutathione + 3 H2O in the cytosol. RXN-21019, no gene assigned.
- arsenous acid <-> arsenite + H+ in the cytosol. RXN-22315, no gene assigned.